# Apoptosis - fly - Sardina pilchardus (sardine)
KEGG pathway spil04214
Organism: Sardina pilchardus (sardine) (Eukaryotes > Animals > Fishes > other Teleostei)
Projected from a reference pathway through KEGG orthologs, so not all of it need apply to this organism.
Class: Cellular Processes > Cell growth and death

## Interactions and regulation (reference wiring, genes placed by orthology)
- Key: -> activation, -| inhibition, => induced expression, =| repressed expression, --- binding, -+- dissociation, ..> indirect effect, -/- lost interaction, ... state change.
- prdx4/134065644 [PRDX2_4] -| xiap
- xiap -| traf4a
- traf4a -> map3k5/si:ch211-1i11.3
- map3k5/si:ch211-1i11.3 -> mapk8a group (mapk8a, mapk8b, mapk9, mapk10, 134068406 [JNK]) (indirect effect)
- mapk8a group -> june/jun/134070102 [JUN] (phosphorylation)
- june/jun/134070102 [JUN] => dusp10
- dusp10 -| mapk8a group
- eif2ak3 -> atf4b/atf4a
- atf4b/atf4a -| xiap (repression)
- 134067380 [HTRA2] -| xiap
- egfra/134066455 [EGFR] -> kras/134062156 [KRAS]/zgc:55558
- kras/134062156 [KRAS]/zgc:55558 -> braf
- braf -> mapk3/mapk1
- the complex of stk3/134082662 [STK3] + sav1 + lats2/lats1 -| xiap (repression)
- atr -> tp63
- traf6 -> the complex of tab2 + map3k7
- map3k7 -> map2k7 (phosphorylation)
- map2k7 -> mapk8a group (phosphorylation)

## Genes
- btf3 (134100643): nascent polypeptide-associated complex subunit beta [K01527]
- btf3l4 (134102251): nascent polypeptide-associated complex subunit beta [K01527]
- apaf1 (134062209): apoptotic protease-activating factor [K02084]
- 134076298: Bcl-2-related ovarian killer protein [K02561]
- boka (134102454): Bcl-2-related ovarian killer protein [K02561]
- traf6 (134093740): TNF receptor-associated factor 6 [K03175; EC 2.3.2.27]
- eif5 (134097292): translation initiation factor 5 [K03262]
- 134065644: peroxiredoxin 2/4 [K03386; EC 1.11.1.24]
- prdx4 (134080620): peroxiredoxin 2/4 [K03386; EC 1.11.1.24]
- 134066455: epidermal growth factor receptor-like isoform X1 [K04361; EC 2.7.10.1]
- egfra (134073125): (RefSeq) epidermal growth factor receptor [K04361; EC 2.7.10.1]
- braf (134061844): (RefSeq) serine/threonine-protein kinase B-raf isoform X1 [K04365; EC 2.7.11.1]
- mapk3 (134070367): (RefSeq) mitogen-activated protein kinase 3 [K04371; EC 2.7.11.24]
- mapk1 (134088672): (RefSeq) mitogen-activated protein kinase 1 [K04371; EC 2.7.11.24]
- atf4b (134076490): cyclic AMP-dependent transcription factor ATF-4 [K04374]
- atf4a (134093788): cyclic AMP-dependent transcription factor ATF-4 [K04374]
- casp8 (134062100): caspase 8 [K04398; EC 3.4.22.61]
- casp20 (134062101): caspase 8 [K04398; EC 3.4.22.61]
- 134062512: caspase 8 [K04398; EC 3.4.22.61]
- casp10 (134078163): caspase 8 [K04398; EC 3.4.22.61]
- tab2 (134097580): TAK1-binding protein 2 [K04404]
- stk3 (134072577): (RefSeq) serine/threonine-protein kinase 3 [K04412]
- 134082662: serine/threonine-protein kinase 3-like [K04412]
- si:ch211-1i11.3 (134083150): (RefSeq) mitogen-activated protein kinase kinase kinase 5 [K04426; EC 2.7.11.25]
- map3k5 (134098564): (RefSeq) mitogen-activated protein kinase kinase kinase 5 [K04426; EC 2.7.11.25]
- map3k7 (134098181): (RefSeq) mitogen-activated protein kinase kinase kinase 7 isoform X1 [K04427; EC 2.7.11.25]
- map2k7 (134082332): (RefSeq) dual specificity mitogen-activated protein kinase kinase 7 isoform X1 [K04431; EC 2.7.12.2]
- mapk8a (134063932): (RefSeq) mitogen-activated protein kinase 8 [K04440; EC 2.7.11.24]
- 134068406: mitogen-activated protein kinase 9-like isoform X1 [K04440; EC 2.7.11.24]
- mapk8b (134076321): (RefSeq) mitogen-activated protein kinase 8 isoform X1 [K04440; EC 2.7.11.24]
- mapk9 (134080378): (RefSeq) mitogen-activated protein kinase 9 isoform X1 [K04440; EC 2.7.11.24]
- mapk10 (134100872): (RefSeq) mitogen-activated protein kinase 10 isoform X1 [K04440; EC 2.7.11.24]
- 134070102: transcription factor AP-1 [K04448]
- june (134101153): transcription factor AP-1 [K04448]
- jun (134102124): transcription factor AP-1 [K04448]
- xiap (134068979): E3 ubiquitin-protein ligase XIAP [K04725; EC 2.3.2.27]
- aifm1 (134080206): apoptosis-inducing factor 1 [K04727; EC 1.-.-.-]
- tspo (134092524): translocator protein [K05770]
- mfn2 (134087182): mitofusin 2 [K06030; EC 3.6.5.-]
- atr (134060446): (RefSeq) serine/threonine-protein kinase ATR isoform X1 [K06640; EC 2.7.11.1]
- lmnl3 (134096030): (RefSeq) lamin L3 isoform X1 [K07611]
- lmnb1 (134100304): (RefSeq) lamin-B1 isoform X1 [K07611]
- lmnb2 (134102494): (RefSeq) lamin-B2 [K07611]
- 134062156: GTPase KRas [K07827]
- zgc:55558 (134076683): GTPase KRas [K07827]
- kras (134094612): GTPase KRas [K07827]
- rhot1a (134077484): mitochondrial Rho GTPase 1 [K07870; EC 3.6.5.-]
- rhot1b (134092298): mitochondrial Rho GTPase 1 [K07870; EC 3.6.5.-]
- 134067380: HtrA serine peptidase 2 [K08669; EC 3.4.21.108]
- lats2 (134078502): (RefSeq) serine/threonine-protein kinase LATS2 [K08791; EC 2.7.11.1]
- lats1 (134097366): (RefSeq) serine/threonine-protein kinase LATS1 [K08791; EC 2.7.11.1]
- eif2ak3 (134067085): (RefSeq) eukaryotic translation initiation factor 2-alpha kinase 3 isoform X1 [K08860; EC 2.7.11.1]
- elf2b (134065152): E74-like factor 1/2/4 [K09428]
- elf1 (134068517): E74-like factor 1/2/4 [K09428]
- elf2a (134068697): E74-like factor 1/2/4 [K09428]
- 134070905: E74-like factor 1/2/4 [K09428]
- traf4a (134099754): TNF receptor-associated factor 4 [K09848]
- tp63 (134101907): tumor protein p63 [K10149]
- birc6 (134064051): baculoviral IAP repeat-containing protein 6 (apollon) [K10586; EC 2.3.2.23]
- sav1 (134067473): scaffold protein salvador [K16686]
- si:dkey-32e23.4 (134088574): dynamin 1-like protein [K17065; EC 3.6.5.5]
- dnm1l (134094732): dynamin 1-like protein [K17065; EC 3.6.5.5]
- dusp10 (134098014): dual specificity protein phosphatase 10 [K20216; EC 3.1.3.16, 3.1.3.48]
- parp1 (134097506): poly [ADP-ribose] polymerase 1 [K24070; EC 2.4.2.30]
